Organism: Eragrostis curvula
Source: MapMan bin assignment (PLAZA 5.0)

CPN60 chaperonin heterodimer (8):
EJB05_03697, EJB05_25567, EJB05_37721, EJB05_43995, EJB05_44045, EJB05_46755, EJB05_47371, EJB05_56218

Auxiliary co-chaperone (3):
EJB05_20434 EJB05_43182 EJB05_45838

Auxiliary co-chaperone (1):
EJB05_23337

Factor (5):
EJB05_03929, EJB05_11708, EJB05_11724, EJB05_48995, EJB05_49001

Factor (2):
EJB05_11092, EJB05_30266

Factor (1):
EJB05_42434

MapMan bin: Photosynthesis > calvin cycle > ribulose-1,5-bisphosphat carboxylase/oxygenase (RuBisCo) activity > RuBisCo assembly
Identifier: 1.2.1.2
Parent bin: Photosynthesis > calvin cycle > ribulose-1,5-bisphosphat carboxylase/oxygenase (RuBisCo) activity
Child terms with annotated genes: Photosynthesis > calvin cycle > ribulose-1,5-bisphosphat carboxylase/oxygenase (RuBisCo) activity > RuBisCo assembly > CPN60 chaperonin heterodimer (8); Photosynthesis > calvin cycle > ribulose-1,5-bisphosphat carboxylase/oxygenase (RuBisCo) activity > RuBisCo assembly > auxiliary co-chaperone (CPN20) (3); Photosynthesis > calvin cycle > ribulose-1,5-bisphosphat carboxylase/oxygenase (RuBisCo) activity > RuBisCo assembly > auxiliary co-chaperone (CPN10) (1); Photosynthesis > calvin cycle > ribulose-1,5-bisphosphat carboxylase/oxygenase (RuBisCo) activity > RuBisCo assembly > assembly factor (RbcX) (5); Photosynthesis > calvin cycle > ribulose-1,5-bisphosphat carboxylase/oxygenase (RuBisCo) activity > RuBisCo assembly > assembly factor (RAF2) (2); Photosynthesis > calvin cycle > ribulose-1,5-bisphosphat carboxylase/oxygenase (RuBisCo) activity > RuBisCo assembly > assembly factor (BSD2) (1)
